Polypeptide chain elongation in Aspergillus nomiae NRRL 13137

Class: Protein biosynthesis. Proteins placed by automatic annotation (unreviewed entries).

Member. Genes: ANOM_009809 (A0A0L1IT29)
  ATP + H2O = ADP + phosphate + H(+) [RHEA:13065]
Other members. Genes: MEF1 (ANOM_000852, A0A0L1JHD6)
